A KEGG organism pathway
Organism: Typha angustifolia (narrow-leaf cattail) (Eukaryotes > Plants > Monocots > Cattail family)
Genes are placed on KEGG's reference pathway by orthology. The organism may not use every step.
Only part of this genome's gene assignments is listed here.

Reaction sequence 1 (genes listed for only part of it):
Step 1: 5-Phospho-alpha-D-ribose 1-diphosphate + L-Glutamine => 5-Phosphoribosylamine. 5-Phosphoribosylamine + Diphosphate + L-Glutamate <=> L-Glutamine + 5-Phospho-alpha-D-ribose 1-diphosphate + H2O (R01072, EC 2.4.2.14). Catalysed by amidophosphoribosyltransferase: 140767975.
Step 2: 5-Phosphoribosylamine => 5'-Phosphoribosylglycinamide. Reaction R04144.
Step 3: 5'-Phosphoribosylglycinamide => 5'-Phosphoribosyl-N-formylglycinamide. 10-Formyltetrahydrofolate + 5'-Phosphoribosylglycinamide <=> Tetrahydrofolate + 5'-Phosphoribosyl-N-formylglycinamide (R04325, EC 2.1.2.2). Catalysed by phosphoribosylglycinamide formyltransferase: 140762280.
Step 4: 5'-Phosphoribosyl-N-formylglycinamide => 2-(Formamido)-N1-(5'-phosphoribosyl)acetamidine. ATP + 5'-Phosphoribosyl-N-formylglycinamide + L-Glutamine + H2O <=> ADP + Orthophosphate + 2-(Formamido)-N1-(5'-phosphoribosyl)acetamidine + L-Glutamate (R04463, EC 6.3.5.3). Catalysed by phosphoribosylformylglycinamidine synthase: 140769067.
Step 5: 2-(Formamido)-N1-(5'-phosphoribosyl)acetamidine => Aminoimidazole ribotide. ATP + 2-(Formamido)-N1-(5'-phosphoribosyl)acetamidine <=> ADP + Orthophosphate + Aminoimidazole ribotide (R04208, EC 6.3.3.1). Catalysed by phosphoribosylformylglycinamidine cyclo-ligase: 140771395.
Step 6: Aminoimidazole ribotide => 5-Carboxyamino-1-(5-phospho-D-ribosyl)imidazole. Reaction R07404.
Step 7: 5-Carboxyamino-1-(5-phospho-D-ribosyl)imidazole <=> 1-(5-Phospho-D-ribosyl)-5-amino-4-imidazolecarboxylate. Reaction R07405.
Alternative to steps 6-7: Aminoimidazole ribotide <=> 1-(5-Phospho-D-ribosyl)-5-amino-4-imidazolecarboxylate. 1-(5-Phospho-D-ribosyl)-5-amino-4-imidazolecarboxylate <=> Aminoimidazole ribotide + CO2 (R04209, EC 4.1.1.21). Catalysed by phosphoribosylaminoimidazole carboxylase: 140768784.
Step 8: 1-(5-Phospho-D-ribosyl)-5-amino-4-imidazolecarboxylate <=> 1-(5'-Phosphoribosyl)-5-amino-4-(N-succinocarboxamide)-imidazole. ATP + 1-(5-Phospho-D-ribosyl)-5-amino-4-imidazolecarboxylate + L-Aspartate <=> ADP + Orthophosphate + 1-(5'-Phosphoribosyl)-5-amino-4-(N-succinocarboxamide)-imidazole (R04591, EC 6.3.2.6). Catalysed by phosphoribosylaminoimidazole-succinocarboxamide synthase: 140779328.
Step 9: 1-(5'-Phosphoribosyl)-5-amino-4-(N-succinocarboxamide)-imidazole <=> 1-(5'-Phosphoribosyl)-5-amino-4-imidazolecarboxamide. 1-(5'-Phosphoribosyl)-5-amino-4-(N-succinocarboxamide)-imidazole <=> Fumarate + 1-(5'-Phosphoribosyl)-5-amino-4-imidazolecarboxamide (R04559, EC 4.3.2.2). Catalysed by adenylosuccinate lyase: 140778979.
Step 10: 1-(5'-Phosphoribosyl)-5-amino-4-imidazolecarboxamide => 1-(5'-Phosphoribosyl)-5-formamido-4-imidazolecarboxamide. 10-Formyltetrahydrofolate + 1-(5'-Phosphoribosyl)-5-amino-4-imidazolecarboxamide <=> Tetrahydrofolate + 1-(5'-Phosphoribosyl)-5-formamido-4-imidazolecarboxamide (R04560, EC 2.1.2.3). Catalysed by phosphoribosylaminoimidazolecarboxamide formyltransferase / IMP cyclohydrolase: 140767572.
Step 11: 1-(5'-Phosphoribosyl)-5-formamido-4-imidazolecarboxamide <=> IMP. IMP + H2O <=> 1-(5'-Phosphoribosyl)-5-formamido-4-imidazolecarboxamide (R01127, EC 3.5.4.10). Catalysed by phosphoribosylaminoimidazolecarboxamide formyltransferase / IMP cyclohydrolase: 140767572.

Reaction sequence 2 (genes listed for only part of it):
Step 1: IMP => N6-(1,2-Dicarboxyethyl)-AMP. GTP + IMP + L-Aspartate <=> GDP + Orthophosphate + N6-(1,2-Dicarboxyethyl)-AMP (R01135, EC 6.3.4.4). Catalysed by adenylosuccinate synthase: 140774087.
Step 2: N6-(1,2-Dicarboxyethyl)-AMP => AMP. N6-(1,2-Dicarboxyethyl)-AMP <=> Fumarate + AMP (R01083, EC 4.3.2.2). Catalysed by adenylosuccinate lyase: 140778979.
Step 3: AMP <=> ADP. ATP + AMP <=> 2 ADP (R00127, EC 2.7.4.3). Catalysed by adenylate kinase: 140762906.
Step 4: ADP <=> ATP. Reaction R00331.

Reaction sequence 3 (genes listed for only part of it):
Step 1: Xanthine => Urate. Xanthine + NAD+ + H2O <=> Urate + NADH + H+ (R02103, EC 1.17.1.4). Catalysed by xanthine dehydrogenase/oxidase: 140773106. Alternatively: Xanthine + H2O + Oxygen <=> Urate + Hydrogen peroxide (R02107, EC 1.17.3.2). Catalysed by xanthine dehydrogenase/oxidase: 140773106.
Step 2: Urate => 5-Hydroxyisourate. Urate + Oxygen + H2O <=> 5-Hydroxyisourate + Hydrogen peroxide (R02106, EC 1.7.3.3). Catalysed by urate oxidase: 140772527.
Step 3: 5-Hydroxyisourate => 5-Hydroxy-2-oxo-4-ureido-2,5-dihydro-1H-imidazole-5-carboxylate. 5-Hydroxyisourate + H2O <=> 5-Hydroxy-2-oxo-4-ureido-2,5-dihydro-1H-imidazole-5-carboxylate (R06601, EC 3.5.2.17). Catalysed by 5-hydroxyisourate hydrolase / 2-oxo-4-hydroxy-4-carboxy-5-ureidoimidazoline decarboxylase: 140766027.
Step 4: 5-Hydroxy-2-oxo-4-ureido-2,5-dihydro-1H-imidazole-5-carboxylate => (S)-Allantoin. 5-Hydroxy-2-oxo-4-ureido-2,5-dihydro-1H-imidazole-5-carboxylate <=> (S)-Allantoin + CO2 (R06604, EC 4.1.1.97). Catalysed by 5-hydroxyisourate hydrolase / 2-oxo-4-hydroxy-4-carboxy-5-ureidoimidazoline decarboxylase: 140766027.
Step 5: (S)-Allantoin <=> Allantoate. (S)-Allantoin + H2O <=> Allantoate (R02425, EC 3.5.2.5). Catalysed by allantoinase: 140778900.
Step 6: Allantoate <=> Urea. Reaction R02422.

Reaction sequence 4 (genes listed for only part of it):
Step 1: IMP => Xanthosine 5'-phosphate. IMP + NAD+ + H2O <=> Xanthosine 5'-phosphate + NADH + H+ (R01130, EC 1.1.1.205). Catalysed by IMP dehydrogenase: 140765883.
Step 2: Xanthosine 5'-phosphate => GMP. ATP + Xanthosine 5'-phosphate + Ammonia <=> AMP + Diphosphate + GMP (R01230, EC 6.3.5.2). Catalysed by GMP synthase (glutamine-hydrolysing): 140774697. Alternatively: ATP + Xanthosine 5'-phosphate + L-Glutamine + H2O <=> AMP + Diphosphate + GMP + L-Glutamate (R01231, EC 6.3.5.2). Catalysed by GMP synthase (glutamine-hydrolysing): 140774697.
Step 3: GMP <=> GDP. Reaction R00332.
Step 4: GDP <=> GTP. Reaction R00330.

Further reactions:
AMP => IMP. AMP + H2O <=> IMP + Ammonia (R00181, EC 3.5.4.6). Catalysed by AMP deaminase: 140776733.
Hypoxanthine => Xanthine. Hypoxanthine + NAD+ + H2O <=> Xanthine + NADH + H+ (R01768, EC 1.17.1.4). Catalysed by xanthine dehydrogenase/oxidase: 140773106.
Hypoxanthine => Xanthine. Hypoxanthine + Oxygen + H2O <=> Xanthine + Hydrogen peroxide (R01769, EC 1.17.3.2). Catalysed by xanthine dehydrogenase/oxidase: 140773106.
1-(5'-Phosphoribosyl)-5-amino-4-imidazolecarboxamide <=> 5-Amino-4-imidazolecarboxyamide. 1-(5'-Phosphoribosyl)-5-amino-4-imidazolecarboxamide + Diphosphate <=> 5-Amino-4-imidazolecarboxyamide + 5-Phospho-alpha-D-ribose 1-diphosphate (R04378, EC 2.4.2.7). Catalysed by adenine phosphoribosyltransferase: 140778322.
Hypoxanthine => IMP. IMP + Diphosphate <=> Hypoxanthine + 5-Phospho-alpha-D-ribose 1-diphosphate (R01132, EC 2.4.2.8). Catalysed by hypoxanthine phosphoribosyltransferase: 140765265.
dAMP <=> dADP. ATP + dAMP <=> ADP + dADP (R01547, EC 2.7.4.3). Catalysed by adenylate kinase: 140762906.
dAMP <=> Deoxyadenosine. dAMP + H2O <=> Deoxyadenosine + Orthophosphate (R02088, EC 3.1.3.89). Catalysed by 5'-deoxynucleotidase: 140767400.
Adenine => 8-Hydroxyadenine. Adenine + NAD+ + H2O <=> 8-Hydroxyadenine + NADH + H+ (R12987, EC 1.17.1.4). Catalysed by xanthine dehydrogenase/oxidase: 140773106.
8-Hydroxyadenine => 2,8-Dihydroxyadenine. 8-Hydroxyadenine + NAD+ + H2O <=> 2,8-Dihydroxyadenine + NADH + H+ (R12988, EC 1.17.1.4). Catalysed by xanthine dehydrogenase/oxidase: 140773106.
8-Hydroxyadenine => 2,8-Dihydroxyadenine. 8-Hydroxyadenine + H2O + Oxygen <=> 2,8-Dihydroxyadenine + Hydrogen peroxide (R12990, EC 1.17.3.2). Catalysed by xanthine dehydrogenase/oxidase: 140773106.
Adenine => 8-Hydroxyadenine. Adenine + H2O + Oxygen <=> 8-Hydroxyadenine + Hydrogen peroxide (R12989, EC 1.17.3.2). Catalysed by xanthine dehydrogenase/oxidase: 140773106.
AMP <=> Adenine. AMP + Diphosphate <=> Adenine + 5-Phospho-alpha-D-ribose 1-diphosphate (R00190, EC 2.4.2.7). Catalysed by adenine phosphoribosyltransferase: 140778322.
Adenosine <=> AMP. ATP + Adenosine <=> ADP + AMP (R00185, EC 2.7.1.20). Catalysed by adenosine kinase: 140766935.
Xanthine => Xanthosine 5'-phosphate. Xanthosine 5'-phosphate + Diphosphate <=> Xanthine + 5-Phospho-alpha-D-ribose 1-diphosphate (R02142, EC 2.4.2.8). Catalysed by hypoxanthine phosphoribosyltransferase: 140765265.
(S)-Ureidoglycine => (S)-Ureidoglycolate. (S)-Ureidoglycine + H2O <=> (S)-Ureidoglycolate + Ammonia (R05554, EC 3.5.3.26). Catalysed by (S)-ureidoglycine aminohydrolase: 140763813.
(S)-Ureidoglycolate <=> Ammonia + CO2 + Glyoxylate. (S)-Ureidoglycolate + H2O <=> Glyoxylate + 2 Ammonia + CO2 (R00469, EC 3.5.1.116). Catalysed by ureidoglycolate amidohydrolase: 140762719.
Urea => HCO3- + Ammonia. Urea + 2 H2O <=> HCO3- + 2 Ammonia (R13420, EC 3.5.1.5). Catalysed by urease: 140758316.
ADP => dADP. dADP + Thioredoxin disulfide + H2O <=> Thioredoxin + ADP (R02017, EC 1.17.4.1). Catalysed by ribonucleoside-diphosphate reductase subunit M1: 140761522; ribonucleoside-diphosphate reductase subunit M2: 140758343, 140759547.
Guanine => GMP. GMP + Diphosphate <=> Guanine + 5-Phospho-alpha-D-ribose 1-diphosphate (R01229, EC 2.4.2.8). Catalysed by hypoxanthine phosphoribosyltransferase: 140765265.
GDP => dGDP. dGDP + Thioredoxin disulfide + H2O <=> GDP + Thioredoxin (R02019, EC 1.17.4.1). Catalysed by ribonucleoside-diphosphate reductase subunit M1: 140761522; ribonucleoside-diphosphate reductase subunit M2: 140758343, 140759547.
dGTP => dGMP. dGTP + H2O <=> dGMP + Diphosphate (R01855, EC 3.6.1.-). Catalysed by XTP/dITP diphosphohydrolase: 140761079.
dGMP <=> Deoxyguanosine. dGMP + H2O <=> Deoxyguanosine + Orthophosphate (R01968, EC 3.1.3.89). Catalysed by 5'-deoxynucleotidase: 140767400.
N6-Succino-2-amino-2'-deoxyadenylate => dZMP. N6-Succino-2-amino-2'-deoxyadenylate <=> dZMP + Fumarate (R12851, EC 4.3.2.2). Catalysed by adenylosuccinate lyase: 140778979.
GTP => Guanosine 3'-diphosphate 5'-triphosphate. ATP + GTP <=> AMP + Guanosine 3'-diphosphate 5'-triphosphate (R00429, EC 2.7.6.5). Catalysed by GTP pyrophosphokinase: 140773339, 140778709.
Guanosine 3'-diphosphate 5'-triphosphate <=> Guanosine 3',5'-bis(diphosphate). Guanosine 3'-diphosphate 5'-triphosphate + H2O <=> Guanosine 3',5'-bis(diphosphate) + Orthophosphate (R03409, EC 3.6.1.11). Catalysed by exopolyphosphatase: 140771452.
GTP => 3',5'-Cyclic GMP. GTP <=> 3',5'-Cyclic GMP + Diphosphate (R00434, EC 4.6.1.2). Catalysed by leucine-rich repeat receptor-like protein kinase PEPR: 140779860.
P1,P3-Bis(5'-adenosyl) triphosphate => ADP. P1,P3-Bis(5'-adenosyl) triphosphate + H2O <=> ADP + AMP (R00187, EC 3.6.1.29). Catalysed by bis(5'-adenosyl)-triphosphatase: 140761076.
ITP => IMP. ITP + H2O <=> IMP + Diphosphate (R00720, EC 3.6.1.66). Catalysed by XTP/dITP diphosphohydrolase: 140761079.
ADP-ribose => D-Ribose 5-phosphate. ADP-ribose + H2O <=> AMP + D-Ribose 5-phosphate (R01054, EC 3.6.1.13, 3.6.1.53). Catalysed by manganese-dependent ADP-ribose/CDP-alcohol diphosphatase: 140773881; ADP-ribose/FAD diphosphatase: 140777422.
ADP-ribose => alpha-D-Ribose 1-phosphate. ADP-ribose + H2O <=> alpha-D-Ribose 1-phosphate + AMP (R01885, EC 3.6.1.21). Catalysed by ADP-sugar diphosphatase: 140770152.
XTP => Xanthosine 5'-phosphate. XTP + H2O <=> Xanthosine 5'-phosphate + Diphosphate (R02720, EC 3.6.1.66). Catalysed by XTP/dITP diphosphohydrolase: 140761079.
dITP => 2'-Deoxyinosine 5'-phosphate. dITP + H2O <=> 2'-Deoxyinosine 5'-phosphate + Diphosphate (R03531, EC 3.6.1.66). Catalysed by XTP/dITP diphosphohydrolase: 140761079.
Adenylyl sulfate => 3'-Phosphoadenylyl sulfate. ATP + Adenylyl sulfate <=> ADP + 3'-Phosphoadenylyl sulfate (R00509, EC 2.7.1.25). Catalysed by adenylylsulfate kinase: 140763444.

The pathway described above: Purine metabolism - Typha angustifolia (narrow-leaf cattail)
KEGG pathway tang00230
Class: Metabolism > Nucleotide metabolism

Modules complete in this genome:
De novo purine biosynthesis, PRPP + glutamine => IMP (M00048)
Adenine ribonucleotide biosynthesis, IMP => ADP,ATP (M00049)
